Path2Models BMID000000140272: Nicotinate and nicotinamide metabolism
Organism: Drosophila simulans
11 reactions and 11 genes.
The model assigns no subsystems; reactions are grouped by the KEGG pathway of their KEGG reaction, so a group may be only a fragment of its pathway. Arrows are two-way because the pipeline did not curate directions.

1. Nicotinate D-ribonucleoside:orthophosphate ribosyltransferase, EC 2.4.2.1
   H(+) + nicotinate + alpha-D-ribose 1-phosphate(2-) <-> beta-D-ribosylnicotinate + phosphate  (intracellular)
   Genes: Dsim_GD13387 or Dsim_GD25021
   KEGG R02295

2. Nicotinate D-ribonucleotide phosphohydrolase, EC 3.1.3.5
   nicotinate beta-D-ribonucleotide + H2O <-> beta-D-ribosylnicotinate + phosphate  (intracellular)
   Genes: Dsim_GD11273 or Dsim_GD11274 or Dsim_GD11843 or Dsim_GD15638 or Dsim_GD17000
   KEGG R03346

3. Nicotinate D-ribonucleotide:diphosphate phosphoribosyltransferase, EC 2.4.2.11
   H(+) + nicotinate + 5-phosphoribosyl diphosphate <-> diphosphate(3-) + nicotinate beta-D-ribonucleotide  (intracellular)
   Genes: Dsim_GD11991
   KEGG R01724

4. ATP:nicotinamide-nucleotide adenylyltransferase, EC 2.7.7.1, 2.7.7.18
   H(+) + nicotinate beta-D-ribonucleotide + ATP <-> diphosphate(3-) + deamido-NAD(2-)  (intracellular)
   Genes: Dsim_GD21151
   KEGG R03005

5. Deamido-NAD+:L-glutamine amido-ligase (AMP-forming), EC 6.3.1.5, 6.3.5.1
   H2O + ATP + deamido-NAD(2-) + L-glutamine zwitterion <-> H(+) + diphosphate(3-) + AMP + NAD(+) + L-glutamate  (intracellular)
   Genes: Dsim_GD15878
   KEGG R00257

6. ATP:nicotinamide-nucleotide adenylyltransferase, EC 2.7.7.1, 2.7.7.18
   H(+) + ATP + beta-nicotinamide D-ribonucleotide <-> diphosphate(3-) + NAD(+)  (intracellular)
   Genes: Dsim_GD21151
   KEGG R00137

7. ATP:NAD+ 2'-phosphotransferase, EC 2.7.1.23
   H(+) + NADP(+) + ADP <-> ATP + NAD(+)  (intracellular)
   Genes: Dsim_GD25753
   KEGG R00104

8. deamido-NAD+:ammonia ligase (AMP-forming), EC 6.3.1.5, 6.3.5.1
   H(+) + diphosphate(3-) + AMP + NAD(+) <-> NH4(+) + ATP + deamido-NAD(2-)  (intracellular)
   Genes: Dsim_GD15878
   KEGG R00189

9. NADPH:NAD+ oxidoreductase, EC 1.6.1.1, 1.6.1.2
   NADPH + NAD(+) <-> NADH(2-) + NADP(+)  (intracellular)
   Genes: Dsim_GD25753
   KEGG R00112

10. Nicotinamide ribonucleotide phosphohydrolase, EC 3.1.3.5
   H2O + beta-nicotinamide D-ribonucleotide <-> beta-nicotinamide D-riboside + phosphate  (intracellular)
   Genes: Dsim_GD11273 or Dsim_GD11274 or Dsim_GD11843 or Dsim_GD15638 or Dsim_GD17000
   KEGG R02323

11. N-Ribosylnicotinamide:orthophosphate ribosyltransferase, EC 2.4.2.1
   H(+) + nicotinamide + alpha-D-ribose 1-phosphate(2-) <-> beta-nicotinamide D-riboside + phosphate  (intracellular)
   Genes: Dsim_GD13387 or Dsim_GD25021
   KEGG R02294

Genes: Dsim_GD11273, Dsim_GD11274, Dsim_GD11843, Dsim_GD15638, Dsim_GD17000, Dsim_GD13387, Dsim_GD25021, Dsim_GD21151, Dsim_GD15878, Dsim_GD11991, Dsim_GD25753